Ligand: mmp9.2
Organism: Xenopus tropicalis

Receptors in cell-cell communication lists:
- cd44: listed by ConnectomeDB2025; inferred from the human pair; PMID 10652271
- ifnar1: listed by ConnectomeDB2025; inferred from the human pair; PMID 28122987
- iqgap3: listed by ConnectomeDB2025; inferred from the human pair; PMID 21873432
- lrp1: listed by ConnectomeDB2025; inferred from the human pair; PMID 11279011
- reck: listed by ConnectomeDB2025; inferred from the human pair; PMID 29874120